Peptidoglycan recycling in Pandoraea communis

Class: Cell wall biogenesis. Proteins placed by automatic annotation (unreviewed entries).

Member: anhydro-N-acetylmuramic acid kinase (EC 2.7.1.170). Genes: anmK (PCO31111_00020, A0A5E4R9E3)
  1,6-anhydro-N-acetyl-beta-muramate + ATP + H2O = N-acetyl-D-muramate 6-phosphate + ADP + H(+) [RHEA:24952]
Member: UDP-N-acetylmuramate L-alanyl-gamma-D-glutamyl-meso-2,6-diaminoheptanedioate ligase (EC 6.3.2.45). Genes: mpl (PCO31111_03113, A0A5E4W978)
  UDP-N-acetyl-alpha-D-muramate + L-alanyl-gamma-D-glutamyl-meso-2,6-diaminopimelate + ATP = UDP-N-acetyl-alpha-D-muramoyl-L-alanyl-gamma-D-glutamyl-meso-2,6-diaminopimelate + ADP + phosphate + H(+) [RHEA:29563]
Other members. Genes: nagZ (PCO31111_04307, A0A5E4Y4S4)
